Carbohydrate metabolism > fermentation
Populus trichocarpa, MapMan bin assignment (PLAZA 5.0)

Identifier: 3.11
Parent bin: Carbohydrate metabolism
Child terms with annotated genes: Carbohydrate metabolism > fermentation > acetic acid biosynthesis (16); Carbohydrate metabolism > fermentation > lactic acid fermentation (3)

Carbohydrate metabolism > fermentation > acetic acid biosynthesis (16):
LOC112328256, LOC7466418, LOC18099029, LOC18109540, LOC18099028, LOC7476349, LOC7485070, LOC7468064, LOC7460369, LOC18106430, LOC7483487, LOC18100910, LOC112328255, LOC7481430, LOC7472319, LOC7453761

Carbohydrate metabolism > fermentation > lactic acid fermentation (3):
LOC112328390, LOC18093976, Potri.003G111201
